Motor proteins - Daphnia pulex (common water flea)
KEGG pathway dpx04814
Organism: Daphnia pulex (common water flea) (Eukaryotes > Animals > other Arthropods > Crustaceans)
The steps and any description are KEGG's general ones. This genome's genes are matched to them by orthology.
Class: Cellular Processes > Cell motility

[Genes]
- DAPPUDRAFT_305659: hypothetical protein [K10413]
- DAPPUDRAFT_324408: hypothetical protein [K10414]
- DAPPUDRAFT_211388: hypothetical protein [K10415]
- DAPPUDRAFT_192640: hypothetical protein [K10416]
- DAPPUDRAFT_314520: hypothetical protein [K10417]
- DAPPUDRAFT_308639: hypothetical protein [K10418]
- DAPPUDRAFT_257590: hypothetical protein [K10419]
- DAPPUDRAFT_230974: hypothetical protein [K10420]
- DAPPUDRAFT_236573: hypothetical protein [K10408]
- DAPPUDRAFT_245740: hypothetical protein [K10408]
- DAPPUDRAFT_304155: hypothetical protein [K10408]
- DAPPUDRAFT_309044: hypothetical protein [K10408]
- DAPPUDRAFT_316462: hypothetical protein [K10408]
- DAPPUDRAFT_310944: hypothetical protein [K10409]
- DAPPUDRAFT_262127: hypothetical protein [K11143]
- DAPPUDRAFT_50370: hypothetical protein [K11143]
- DAPPUDRAFT_60715: hypothetical protein [K11143]
- DAPPUDRAFT_63085: hypothetical protein [K11143]
- DAPPUDRAFT_99410: hypothetical protein [K11143]
- DAPPUDRAFT_317645: hypothetical protein [K24722]
- DAPPUDRAFT_242072: hypothetical protein [K10410]
- DAPPUDRAFT_35055: hypothetical protein [K10411]
- DAPPUDRAFT_313094: hypothetical protein [K10412]
- DAPPUDRAFT_312250: hypothetical protein [K04648]
- DAPPUDRAFT_300326: hypothetical protein [K10424]
- DAPPUDRAFT_307538: hypothetical protein [K10425]
- DAPPUDRAFT_305847: hypothetical protein [K10426]
- DAPPUDRAFT_106006: hypothetical protein [K10427]
- DAPPUDRAFT_230296: hypothetical protein [K10427]
- DAPPUDRAFT_208336: hypothetical protein [K10428]
- DAPPUDRAFT_203872: hypothetical protein [K16575]
- DAPPUDRAFT_308104: hypothetical protein [K16576]
- DAPPUDRAFT_330923: hypothetical protein [K10364]
- DAPPUDRAFT_304315: hypothetical protein [K10365]
- DAPPUDRAFT_53920: hypothetical protein [K16756]
- DAPPUDRAFT_100611: hypothetical protein [K07374]
- DAPPUDRAFT_116198: hypothetical protein [K07374]
- DAPPUDRAFT_220904: hypothetical protein [K07374]
- DAPPUDRAFT_301837: hypothetical protein [K07374]
- DAPPUDRAFT_306726: hypothetical protein [K07374]
- DAPPUDRAFT_315805: hypothetical protein [K07374]
- DAPPUDRAFT_315806: hypothetical protein [K07374]
- DAPPUDRAFT_318433: hypothetical protein [K07374]
- DAPPUDRAFT_300845: hypothetical protein [K07375]
- DAPPUDRAFT_302845: hypothetical protein [K07375]
- DAPPUDRAFT_305638: hypothetical protein [K07375]
- DAPPUDRAFT_301492: hypothetical protein [K10389]
- DAPPUDRAFT_197668: hypothetical protein [K10396; EC 5.6.1.3]
- DAPPUDRAFT_187724: hypothetical protein [K10407]
- DAPPUDRAFT_303133: hypothetical protein [K10394]
- DAPPUDRAFT_300452: hypothetical protein [K20196]
- DAPPUDRAFT_47656: hypothetical protein [K25388]
- DAPPUDRAFT_211352: hypothetical protein [K20198]
- DAPPUDRAFT_329962: hypothetical protein [K10392]
- DAPPUDRAFT_188084: hypothetical protein [K17914]
- DAPPUDRAFT_40249: hypothetical protein [K17916]
- DAPPUDRAFT_232248: hypothetical protein [K10395]
- DAPPUDRAFT_319054: hypothetical protein [K18806]
- DAPPUDRAFT_64459: hypothetical protein [K24185]
- DAPPUDRAFT_55076: hypothetical protein [K10398]
- DAPPUDRAFT_62900: hypothetical protein [K10398]
- DAPPUDRAFT_305721: hypothetical protein [K17387]
- DAPPUDRAFT_300890: hypothetical protein [K11498]
- DAPPUDRAFT_129226: hypothetical protein [K10401]
- DAPPUDRAFT_326110: hypothetical protein [K10404]
- DAPPUDRAFT_314281: hypothetical protein [K10399]
- DAPPUDRAFT_213854: hypothetical protein [K10393]
- DAPPUDRAFT_327800: hypothetical protein [K10393]
- DAPPUDRAFT_237863: hypothetical protein [K10405; EC 5.6.1.4]
- DAPPUDRAFT_299597: kinesin family member C1 [K10405; EC 5.6.1.4]
- DAPPUDRAFT_95626: hypothetical protein [K10405; EC 5.6.1.4]
- DAPPUDRAFT_235238: hypothetical protein [K10356]
- DAPPUDRAFT_251397: hypothetical protein [K10356]
- DAPPUDRAFT_306979: hypothetical protein [K10356]
- DAPPUDRAFT_309941: hypothetical protein [K10356]
- DAPPUDRAFT_324552: hypothetical protein [K10356]
- DAPPUDRAFT_305891: hypothetical protein [K08834; EC 2.7.11.1]
- DAPPUDRAFT_97999: hypothetical protein [K08834; EC 2.7.11.1]
- DAPPUDRAFT_308269: hypothetical protein [K10357]
- DAPPUDRAFT_228516: hypothetical protein [K10358]
- DAPPUDRAFT_304348: hypothetical protein [K10359]
- DAPPUDRAFT_64918: hypothetical protein [K10360]
- DAPPUDRAFT_64163: hypothetical protein [K10362]
- DAPPUDRAFT_347733: myosin heavy chain isoform 3 [K17751]
- DAPPUDRAFT_306188: hypothetical protein [K10352]
- MLC3 (DAPPUDRAFT_442801): nonmuscle myosin essential light chain [K12751]
- MLC4B (DAPPUDRAFT_442790): myosin regulatory light chain [K12757]
- MLC4C (DAPPUDRAFT_442791): myosin regulatory light chain [K12757]
- MLC4A (DAPPUDRAFT_442799): myosin regulatory light chain, nonmuscle [K12757]
- ACT1B (DAPPUDRAFT_228751): cytoplasmatic actin [K05692]
- ACT2B (DAPPUDRAFT_347736): muscle-specific actin [K05692]
- ACT2A (DAPPUDRAFT_347739): muscle-specific actin [K05692]
- ACT1A (DAPPUDRAFT_347740): cytoplasmatic actin [K05692]
- ACT1C (DAPPUDRAFT_347742): cytoplasmatic actin [K05692]
- ACT1D (DAPPUDRAFT_347743): cytoplasmatic actin [K05692]
- DAPPUDRAFT_313111: hypothetical protein [K12046]
- DAPPUDRAFT_230081: hypothetical protein [K10373]
